One subsystem of AGORA2 Bacteroides massiliensis B84634, a genome-scale metabolic model of Bacteroides massiliensis B84634, version 2.01: 42 reactions and 17 genes.

1. R07384
   CMP + 2 H+ + Plasmenylethanolamine <-> 1-Alkenyl-2-acylglycerol + CDP-ethanolamine(1-)  (cytosol)
   Genes: g.29559.CDS.2426

2. Ethanolamine ammonia-lyase, EC 4.3.1.7
   Ethanolamine -> Acetaldehyde + Ammonium  (cytosol)
   Genes: g.29559.CDS.3928

3. glucosamine-1-phosphate N-acetyltransferase, EC 2.3.1.157
   Acetyl-CoA + D-Glucosamine 1-phosphate -> N-Acetyl-D-glucosamine 1-phosphate + CoA + H+  (cytosol)
   Genes: 1121098.4.2879_5_4.peg

4. glutamine synthetase (uaaAgld), EC 6.3.1.2
   ATP + Ammonium + Undecaprenyl-diphospho-N-acetylmuramoyl-(N-acetylglucosamine)-L-alanyl-D-glutamyl-L-lysyl-D-alanyl-D-alanine -> ADP + H+ + phosphate + Undecaprenyl-diphospho-N-acetylmuramoyl-(N-acetylglucosamine)-L-alanyl-D-glutaminyl-L-lysyl-D-alanyl-D-alanine  (cytosol)
   Genes: g.29559.CDS.1995

5. phosphoglucosamine mutase, EC 5.4.2.10
   D-Glucosamine 1-phosphate <-> D-Glucosamine 6-phosphate  (cytosol)
   Genes: 1121098.4.642_3.peg

6. Polyglycerol-phosphate alpha-glucosyltransferase
   Prenol-45n teichoic acid + 45 UDPglucose <-> 45 H+ + Prenol-45n teichoic acid-glucose substituted + 45 UDP  (cytosol)
   Genes: g.29559.CDS.169

7. Stearoyl-glycerol-3-phosphate O-acyltransferase
   Glycerol 3-phosphate + Stearoyl-CoA (n-C18:0CoA) -> 1-octadecanoyl-sn-glycerol 3-phosphate + CoA  (cytosol)

8. DTDP-4-Dehydrorhamnose 3, 5-Epimerase, EC 5.1.3.13
   dTDP-4-dehydro-6-deoxy-alpha-D-glucose(2-) -> dTDP-4-dehydro-6-deoxy-L-mannose(2-)  (cytosol)
   Genes: g.29559.CDS.677

9. Myristoyl-lipoteichoic acid synthesis n=24 linked glucose substituted
   Myristoyllipoteichoic acid (n=24), linked, unsubstituted + 24 UDPglucose <-> 24 H+ + Myristoyllipoteichoic acid (n=24), linked, glucose substituted + 24 UDP  (cytosol)
   Genes: g.29559.CDS.169

10. Palmitoyl-lipoteichoic acid synthesis n=24 linked glucose substituted
   Palmitoyllipoteichoic acid (n=24), linked, unsubstituted + 24 UDPglucose <-> 24 H+ + Palmitoyllipoteichoic acid (n=24), linked, glucose substituted + 24 UDP  (cytosol)
   Genes: g.29559.CDS.169

11. Stearoyl-lipoteichoic acsd synthesis n=24 linked glucose substituted
   Stearoyllipoteichoic acid (n=24), linked, unsubstituted + 24 UDPglucose <-> 24 H+ + Stearoyllipoteichoic acid (n=24), linked, glucose substituted + 24 UDP  (cytosol)
   Genes: g.29559.CDS.169

12. Anteisopentadecanoyl-lipoteichoic acid synthesis n=24 linked glucose substituted
   Anteisopentadecanoyllipoteichoic acid (n=24), linked, unsubstituted + 24 UDPglucose <-> Anteisopentadecanoyllipoteichoic acid (n=24), linked, glucose substituted + 24 H+ + 24 UDP  (cytosol)
   Genes: g.29559.CDS.169

13. Anteisoheptadecanoyl-lipoteichoic acid synthesis n=24 linked glucose substituted
   Anteisoheptadecanoyllipoteichoic acid (n=24), linked, unsubstituted + 24 UDPglucose <-> Anteisoheptadecanoyllipoteichoic acid (n=24), linked, glucose substituted + 24 H+ + 24 UDP  (cytosol)
   Genes: g.29559.CDS.169

14. Isotetradecanoyl-lipoteichoic acid synthesis n=24 linked glucose substituted
   Isotetradecanoyllipoteichoic acid (n=24), linked, unsubstituted + 24 UDPglucose <-> 24 H+ + Isotetradecanoyllipoteichoic acid (n=24), linked, glucose substituted + 24 UDP  (cytosol)
   Genes: g.29559.CDS.169

15. Isopentadecanoyl-lipoteichoic acid synthesis n=24 linked glucose substituted
   Isopentadecanoyllipoteichoic acid (n=24), linked, unsubstituted + 24 UDPglucose <-> 24 H+ + Isopentadecanoyllipoteichoic acid (n=24), linked, glucose substituted + 24 UDP  (cytosol)
   Genes: g.29559.CDS.169

16. Isohexadecanoyl-lipoteichoic acid synthesis n=24 linked glucose substituted
   Isohexadecanoyllipoteichoic acid (n=24), linked, unsubstituted + 24 UDPglucose <-> 24 H+ + Isohexadecanoyllipoteichoic acid (n=24), linked, glucose substituted + 24 UDP  (cytosol)
   Genes: g.29559.CDS.169

17. Isoheptadecanoyl-lipoteichoic acid synthesis n=24 linked glucose substituted
   Isoheptadecanoyllipoteichoic acid (n=24), linked, unsubstituted + 24 UDPglucose <-> 24 H+ + Isoheptadecanoyllipoteichoic acid (n=24), linked, glucose substituted + 24 UDP  (cytosol)
   Genes: g.29559.CDS.169

18. myristoyl-lipoteichoic acid synthesis (n=24), linked, N-acetylglucosamine substituted, EC 2.7.8.-
   Myristoyllipoteichoic acid (n=24), linked, unsubstituted + 24 UDP-N-acetyl-alpha-D-glucosamine(2-) <-> 24 H+ + Myristoyllipoteichoic acid (n=24), linked, N-acetyl-D-glucosamine + 24 UDP  (cytosol)
   Genes: g.29559.CDS.962

19. palmitoyl-lipoteichoic acid synthesis (n=24), linked, N-acetylglucosamine substituted, EC 2.7.8.-
   Palmitoyllipoteichoic acid (n=24), linked, unsubstituted + 24 UDP-N-acetyl-alpha-D-glucosamine(2-) <-> 24 H+ + Palmitoyllipoteichoic acid (n=24), linked, N-acetyl-D-glucosamine + 24 UDP  (cytosol)
   Genes: g.29559.CDS.962

20. stearoyl-lipoteichoic acid synthesis (n=24), linked, N-acetylglucosamine substituted, EC 2.7.8.-
   Stearoyllipoteichoic acid (n=24), linked, unsubstituted + 24 UDP-N-acetyl-alpha-D-glucosamine(2-) <-> 24 H+ + Stearoyllipoteichoic acid (n=24), linked, N-acetyl-D-glucosamine + 24 UDP  (cytosol)
   Genes: g.29559.CDS.962

21. anteisopentadecanoyl-lipoteichoic acid synthesis (n=24), linked, N-acetylglucosamine substituted, EC 2.7.8.-
   Anteisopentadecanoyllipoteichoic acid (n=24), linked, unsubstituted + 24 UDP-N-acetyl-alpha-D-glucosamine(2-) <-> Anteisopentadecanoyllipoteichoic acid (n=24), linked, N-acetyl-D-glucosamine + 24 H+ + 24 UDP  (cytosol)
   Genes: g.29559.CDS.962

22. anteisoheptadecanoyl-lipoteichoic acid synthesis (n=24), linked, N-acetylglucosamine substituted, EC 2.7.8.-
   Anteisoheptadecanoyllipoteichoic acid (n=24), linked, unsubstituted + 24 UDP-N-acetyl-alpha-D-glucosamine(2-) <-> Anteisoheptadecanoyllipoteichoic acid (n=24), linked, N-acetyl-D-glucosamine + 24 H+ + 24 UDP  (cytosol)
   Genes: g.29559.CDS.962

23. isotetradecanoyl-lipoteichoic acid synthesis (n=24), linked, N-acetylglucosamine substituted, EC 2.7.8.-
   Isotetradecanoyllipoteichoic acid (n=24), linked, unsubstituted + 24 UDP-N-acetyl-alpha-D-glucosamine(2-) <-> 24 H+ + Isotetradecanoyllipoteichoic acid (n=24), linked, N-acetyl-D-glucosamine + 24 UDP  (cytosol)
   Genes: g.29559.CDS.962

24. isopentadecanoyl-lipoteichoic acid synthesis (n=24), linked, N-acetylglucosamine substituted, EC 2.7.8.-
   Isopentadecanoyllipoteichoic acid (n=24), linked, unsubstituted + 24 UDP-N-acetyl-alpha-D-glucosamine(2-) <-> 24 H+ + Isopentadecanoyllipoteichoic acid (n=24), linked, N-acetyl-D-glucosamine + 24 UDP  (cytosol)
   Genes: g.29559.CDS.962

25. isohexadecanoyl-lipoteichoic acid synthesis (n=24), linked, N-acetylglucosamine substituted, EC 2.7.8.-
   Isohexadecanoyllipoteichoic acid (n=24), linked, unsubstituted + 24 UDP-N-acetyl-alpha-D-glucosamine(2-) <-> 24 H+ + Isohexadecanoyllipoteichoic acid (n=24), linked, N-acetyl-D-glucosamine + 24 UDP  (cytosol)
   Genes: g.29559.CDS.962

26. isoheptadecanoyl-lipoteichoic acid synthesis (n=24), linked, N-acetylglucosamine substituted, EC 2.7.8.-
   Isoheptadecanoyllipoteichoic acid (n=24), linked, unsubstituted + 24 UDP-N-acetyl-alpha-D-glucosamine(2-) <-> 24 H+ + Isoheptadecanoyllipoteichoic acid (n=24), linked, N-acetyl-D-glucosamine + 24 UDP  (cytosol)
   Genes: g.29559.CDS.962

27. UDP-N-acetylenolpyruvoylglucosamine reductase, EC 1.1.1.158
   H+ + NADPH + UDP-N-acetyl-3-O-(1-carboxyvinyl)-D-glucosamine -> NADP+ + UDP-N-acetylmuramate  (cytosol)
   Genes: g.29559.CDS.866

28. UDP-N-acetylmuramoyl-L-alanine synthetase, EC 6.3.2.8
   L-alanine + ATP + UDP-N-acetylmuramate -> ADP + H+ + phosphate + UDP-N-acetylmuramoyl-L-alanine  (cytosol)
   Genes: g.29559.CDS.2950

29. UDP-N-acetylmuramoyl-L-alanyl-D-glutamate synthetase, EC 6.3.2.9
   ATP + D-Glutamate + UDP-N-acetylmuramoyl-L-alanine -> ADP + H+ + phosphate + UDP-N-acetylmuramoyl-L-alanyl-D-glutamate  (cytosol)
   Genes: g.29559.CDS.2722

30. UDP-N-acetylmuramoyl-L-alanyl-D-glutamyl-meso-2,6-diaminopimelate synthetase, EC 6.3.2.13
   meso-2,6-Diaminoheptanedioate + ATP + UDP-N-acetylmuramoyl-L-alanyl-D-glutamate -> ADP + H+ + phosphate + UDP-N-acetylmuramoyl-L-alanyl-D-gamma-glutamyl-meso-2,6-diaminopimelate  (cytosol)
   Genes: g.29559.CDS.2030

31. UDP-N-acetylmuramoyl-L-alanyl-D-glutamyl-meso-2,6-diaminopimeloyl-D-alanyl-D-alanine synthetase, EC 6.3.2.15
   D-Alanyl-D-alanine + ATP + UDP-N-acetylmuramoyl-L-alanyl-D-gamma-glutamyl-meso-2,6-diaminopimelate -> ADP + H+ + phosphate + UDP-N-acetylmuramoyl-L-alanyl-D-glutamyl-meso-2,6-diaminopimeloyl-D-alanyl-D-alanine  (cytosol)
   Genes: g.29559.CDS.2417 or g.29559.CDS.3018

32. phospho-N-acetylmuramoyl-pentapeptide-transferase (meso-2,6-diaminopimelate), EC 2.7.8.13
   Undecaprenyl phosphate + UDP-N-acetylmuramoyl-L-alanyl-D-glutamyl-meso-2,6-diaminopimeloyl-D-alanyl-D-alanine -> Undecaprenyl-diphospho-N-acetylmuramoyl-L-alanyl-D-glutamyl-meso-2,6-diaminopimeloyl-D-alanyl-D-alanine + UMP  (cytosol)
   Genes: g.29559.CDS.2426

33. UDP-N-acetylglucosamine-N-acetylmuramyl-(pentapeptide)pyrophosphoryl-undecaprenol N-acetylglucosamine transferase, EC 2.4.1.227
   UDP-N-acetyl-alpha-D-glucosamine(2-) + Undecaprenyl-diphospho-N-acetylmuramoyl-L-alanyl-D-glutamyl-meso-2,6-diaminopimeloyl-D-alanyl-D-alanine -> H+ + Undecaprenyl-diphospho-N-acetylmuramoyl-(N-acetylglucosamine)-L-ala-D-glu-meso-2,6-diaminopimeloyl-D-ala-D-ala + UDP  (cytosol)
   Genes: g.29559.CDS.2551

34. glutamine synthetase (uaagmda), EC 6.3.1.2
   ATP + Ammonium + Undecaprenyl-diphospho-N-acetylmuramoyl-(N-acetylglucosamine)-L-ala-D-glu-meso-2,6-diaminopimeloyl-D-ala-D-ala -> ADP + H+ + phosphate + Undecaprenyl-diphospho-N-acetylmuramoyl-(N-acetylglucosamine)-L-alanyl-D-glutaminyl-meso-2,6-diaminopimeloyl-D-alanyl-D-alanine  (cytosol)
   Genes: g.29559.CDS.1995

35. Peptidoglycan subunit synthesis
   Peptidoglycan polymer (n-1 subunits) + H+ + Undecaprenyl-diphospho-N-acetylmuramoyl-(N-acetylglucosamine)-L-ala-D-glu-meso-2,6-diaminopimeloyl-D-ala-D-ala -> Peptidoglycan polymer (n subunits) + CO2 + Undecaprenyl diphosphate  (cytosol)

36. undecaprenyl-diphosphatase, EC 3.6.1.27
   H2O + Undecaprenyl diphosphate -> H+ + phosphate + Undecaprenyl phosphate  (cytosol)
   Genes: g.29559.CDS.3656

37. UDP-N-acetylglucosamine:undecaprenylphosphate N-acetylglucosamine -1-phosphate transferase, EC 2.7.8.33
   UDP-N-acetyl-alpha-D-glucosamine(2-) + Undecaprenyl phosphate -> UMP + Undecaprenyl diphospho N-acetyl-glucosamine  (cytosol)
   Genes: g.29559.CDS.962

38. phospho-N-acetylmuramoyl-pentapeptide-transferase (gamma-glutamate), EC 2.7.8.13
   UDP-N-acetylmuramoyl-L-alanyl-gamma-D-glutamyl-L-lysyl-D-alanyl-D-alanine + Undecaprenyl phosphate -> Undecaprenyl-diphospho-N-acetylmuramoyl-L-alanyl-gamma-D-glutamyl-L-lysyl-D-alanyl-D-alanine + UMP  (cytosol)
   Genes: g.29559.CDS.2426

39. UDP-N-acetylglucosamine-N-acetylmuramyl-(pentapeptide)pyrophosphoryl-undecaprenol N-acetylglucosamine transferase, EC 2.4.1.227
   Undecaprenyl-diphospho-N-acetylmuramoyl-L-alanyl-gamma-D-glutamyl-L-lysyl-D-alanyl-D-alanine + UDP-N-acetyl-alpha-D-glucosamine(2-) -> H+ + Undecaprenyl-diphospho-N-acetylmuramoyl-(N-acetylglucosamine)-L-alanyl-gamma-D-glutamyl-L-lysyl-D-alanyl-D-alanine + UDP  (cytosol)
   Genes: g.29559.CDS.2551

40. glutamine synthetase (uaaGgla), EC 6.3.1.2
   ATP + Ammonium + Undecaprenyl-diphospho-N-acetylmuramoyl-(N-acetylglucosamine)-L-alanyl-gamma-D-glutamyl-L-lysyl-D-alanyl-D-alanine -> ADP + H+ + phosphate + Undecaprenyl-diphospho-N-acetylmuramoyl-(N-acetylglucosamine)-L-alanyl-D-isoglutaminyl-L-lysyl-D-alanyl-D-alanine  (cytosol)
   Genes: g.29559.CDS.1995

41. Undecaprenyl diphosphate synthase, EC 2.5.1.31
   Farnesyl diphosphate + 8 Isopentenyl diphosphate -> 8 Diphosphate + Undecaprenyl diphosphate  (cytosol)

42. URFGTT, EC 2.1.1.-
   2-Octaprenyl-6-methoxy-1,4-benzoquinone + S-Adenosyl-L-methionine -> 2-Octaprenyl-3-methyl-6-methoxy-1,4-benzoquinone + S-Adenosyl-L-homocysteine + H+  (cytosol)
   Genes: 1121098.4.392_13.peg

Subsystem: Cell wall biosynthesis